Pathway: Lysine degradation - Halorubrum ruber
KEGG pathway hss00310
Organism: Halorubrum ruber (Prokaryotes > Archaea > Methanobacteriota > Halorubrum)
Genes are placed on KEGG's reference pathway by orthology. The organism may not use every step.
Class: Metabolism > Amino acid metabolism

Reactions
- 5-Oxopentanoate <=> Glutarate. 5-Oxopentanoate + NAD+ + H2O <=> Glutarate + NADH + H+ (R02401, EC 1.2.1.20). Catalysed by succinate-semialdehyde dehydrogenase / glutarate-semialdehyde dehydrogenase: J7656_06670, J7656_07110.
- Glutaryl-CoA => Crotonoyl-CoA. Glutaryl-CoA + Electron-transferring flavoprotein <=> Crotonoyl-CoA + Reduced electron-transferring flavoprotein + CO2 (R02488, EC 1.3.8.6). Catalysed by glutaryl-CoA dehydrogenase: J7656_05050.
- Acetoacetyl-CoA => Acetyl-CoA. 2 Acetyl-CoA <=> CoA + Acetoacetyl-CoA (R00238, EC 2.3.1.9). Catalysed by acetyl-CoA C-acetyltransferase: J7656_01285, J7656_09105, J7656_12570.
- Enzyme N6-(dihydrolipoyl)lysine => Enzyme N6-(lipoyl)lysine. Enzyme N6-(dihydrolipoyl)lysine + NAD+ <=> Enzyme N6-(lipoyl)lysine + NADH + H+ (R07618, EC 1.8.1.4). Catalysed by dihydrolipoyl dehydrogenase: lpdA (J7656_00505).
- (S)-5-Amino-3-oxohexanoic acid => Acetoacetate + L-3-Aminobutyryl-CoA. (S)-5-Amino-3-oxohexanoic acid + Acetyl-CoA <=> L-3-Aminobutyryl-CoA + Acetoacetate (R10564, EC 2.3.1.247). Catalysed by 3-keto-5-aminohexanoate cleavage enzyme: J7656_02505.
- 4-Trimethylammoniobutanal => 4-Trimethylammoniobutanoate. 4-Trimethylammoniobutanal + NAD+ + H2O <=> 4-Trimethylammoniobutanoate + NADH + H+ (R03283, EC 1.2.1.3). Catalysed by aldehyde dehydrogenase (NAD+): J7656_10395, J7656_10480.
